Organism: Phyllostachys edulis
Source: MapMan bin assignment (PLAZA 5.0)

Genes assigned to this bin (2):
- PH02Gene16032
- PH02Gene39018

MapMan bin: Redox homeostasis > ascorbate-based redox regulation > ascorbate metabolism > ascorbate transporter
Identifier: 10.5.6.3
Parent bin: Redox homeostasis > ascorbate-based redox regulation > ascorbate metabolism
